A KEGG organism pathway
Organism: Shewanella mesophila (Prokaryotes > Bacteria > other Gammaproteobacteria > Shewanella)
Genes are placed on KEGG's reference pathway by orthology. The organism may not use every step.
Only part of this genome's gene assignments is listed here.

## Reaction sequence 1
1) L-Tyrosine <=> 3-(4-Hydroxyphenyl)pyruvate. L-Tyrosine + 2-Oxoglutarate <=> 3-(4-Hydroxyphenyl)pyruvate + L-Glutamate (R00734, EC 2.6.1.1, 2.6.1.57, 2.6.1.9). Catalysed by aspartate aminotransferase: K0I73_09200; histidinol-phosphate aminotransferase: hisC (K0I73_10515); aromatic-amino-acid transaminase: K0I73_09545.
2) 3-(4-Hydroxyphenyl)pyruvate => Homogentisate. 3-(4-Hydroxyphenyl)pyruvate + Oxygen <=> Homogentisate + CO2 (R02521, EC 1.13.11.27). Catalysed by 4-hydroxyphenylpyruvate dioxygenase: hppD (K0I73_10285).
3) Homogentisate => 4-Maleylacetoacetate. Homogentisate + Oxygen <=> 4-Maleylacetoacetate (R02519, EC 1.13.11.5). Catalysed by homogentisate 1,2-dioxygenase: K0I73_10280.
4) 4-Maleylacetoacetate <=> 4-Fumarylacetoacetate (R03181, EC 5.2.1.2). Catalysed by maleylacetoacetate isomerase: maiA (K0I73_12060).
5) 4-Fumarylacetoacetate => Acetoacetate + Fumarate. Acetoacetate + Fumarate <=> 4-Fumarylacetoacetate + H2O (R01364, EC 3.7.1.2). Catalysed by fumarylacetoacetate (FAA) hydrolase: K0I73_12065.

## Further reactions
  5-Carboxymethyl-2-hydroxymuconate <=> 5-Carboxy-2-oxohept-3-enedioate (R04379, EC 5.3.3.10). Catalysed by 5-carboxymethyl-2-hydroxymuconate isomerase: K0I73_11655.
  Succinate semialdehyde => Succinate. Succinate semialdehyde + NAD+ + H2O <=> Succinate + NADH + H+ (R00713, EC 1.2.1.16). Catalysed by succinate-semialdehyde dehydrogenase / glutarate-semialdehyde dehydrogenase: K0I73_16040.
  Succinate semialdehyde => Succinate. Succinate semialdehyde + NADP+ + H2O <=> Succinate + NADPH + H+ (R00714, EC 1.2.1.16, 1.2.1.79). Catalysed by succinate-semialdehyde dehydrogenase / glutarate-semialdehyde dehydrogenase: K0I73_16040.
  3,4-Dihydroxyphenylethyleneglycol <=> 3,4-Dihydroxymandelaldehyde. 3,4-Dihydroxyphenylethyleneglycol + NAD+ <=> 3,4-Dihydroxymandelaldehyde + NADH + H+ (R04880, EC 1.1.1.1). Catalysed by S-(hydroxymethyl)glutathione dehydrogenase / alcohol dehydrogenase: K0I73_11470; acetaldehyde dehydrogenase / alcohol dehydrogenase: adhE (K0I73_09780); alcohol dehydrogenase: yiaY (K0I73_13390).

The pathway described above: Tyrosine metabolism - Shewanella mesophila
KEGG pathway smes00350
Class: Metabolism > Amino acid metabolism

## Modules complete in this genome
  Tyrosine degradation, tyrosine => homogentisate (M00044)
